A KEGG organism pathway
Organism: Gordonia rubripertincta (Prokaryotes > Bacteria > Actinomycetota > Gordonia)
The steps and any description are KEGG's general ones. This genome's genes are matched to them by orthology.

Reaction sequence 1:
(1) Triacylglycerol => 1,2-Diacyl-sn-glycerol. Triacylglycerol + H2O <=> 1,2-Diacyl-sn-glycerol + Fatty acid (R02250, EC 3.1.1.3). Catalysed by triacylglycerol lipase: estA (GCWB2_02715), estB1 (GCWB2_07290).
(2) 1,2-Diacyl-sn-glycerol => 1-Acylglycerol. 1,2-Diacyl-sn-glycerol + H2O <=> 1-Acylglycerol + Fatty acid (R02687, EC 3.1.1.3). Catalysed by triacylglycerol lipase: estA, estB1.
(3) 1-Acylglycerol => Glycerol. 1-Acylglycerol + H2O <=> Glycerol + Fatty acid (R01351, EC 3.1.1.23). Catalysed by acylglycerol lipase: ytpA (GCWB2_07955).

Further reactions:
sn-Glycerol 3-phosphate => 1-Acyl-sn-glycerol 3-phosphate. sn-Glycerol 3-phosphate + Acyl-CoA <=> 1-Acyl-sn-glycerol 3-phosphate + CoA (R00851, EC 2.3.1.15). Catalysed by glycerol-3-phosphate O-acyltransferase: plsB (GCWB2_23015).
1-Acyl-sn-glycerol 3-phosphate => Phosphatidate. Phosphatidate + CoA <=> 1-Acyl-sn-glycerol 3-phosphate + Acyl-CoA (R02241, EC 2.3.1.51). Catalysed by 1-acyl-sn-glycerol-3-phosphate acyltransferase: plsC3 (GCWB2_15755).
1,2-Diacyl-sn-glycerol => Triacylglycerol. Triacylglycerol + CoA <=> 1,2-Diacyl-sn-glycerol + Acyl-CoA (R02251, EC 2.3.1.20). Catalysed by wax synthase / diacylglycerol O-acyltransferase: GCWB2_21655, tgs2 (GCWB2_18505), GCWB2_23025, GCWB2_19465, GCWB2_19695, tgs1 (GCWB2_02950), GCWB2_03795; diacylglycerol O-acyltransferase / trehalose O-mycolyltransferase / mycolyltransferase Ag85: fbpA11 (GCWB2_22675), fbpC1 (GCWB2_00940), fbpA8 (GCWB2_18875), fbpA2 (GCWB2_03375), fbpA9 (GCWB2_20545), fbpA3 (GCWB2_03660), fbpA6 (GCWB2_07975), fbpA4 (GCWB2_04020), fbpC3 (GCWB2_04590), fbpC2 (GCWB2_00945), fbpA1 (GCWB2_01195), fbpB1 (GCWB2_01225), GCWB2_06095.
sn-Glycerol 3-phosphate => Glycerol. sn-Glycerol 3-phosphate + H2O <=> Glycerol + Orthophosphate (R00841, EC 3.1.3.21). Catalysed by glycerol-1-phosphatase: yutF (GCWB2_10350).
Glycerol => sn-Glycerol 3-phosphate. ATP + Glycerol <=> ADP + sn-Glycerol 3-phosphate (R00847, EC 2.7.1.30). Catalysed by glycerol kinase: glpK (GCWB2_08820).
1,2-Diacyl-sn-glycerol => Phosphatidate. ATP + 1,2-Diacyl-sn-glycerol <=> ADP + Phosphatidate (R02240, EC 2.7.1.107). Catalysed by diacylglycerol kinase (ATP): dagK3 (GCWB2_23760).
D-Glyceraldehyde <=> D-Glycerate. D-Glyceraldehyde + NAD+ + H2O <=> D-Glycerate + NADH + H+ (R01752, EC 1.2.1.3). Catalysed by aldehyde dehydrogenase (NAD+): GCWB2_19430, alkH (GCWB2_02055), puuC1 (GCWB2_11470), ald3 (GCWB2_11860), ald2 (GCWB2_07990), ald1 (GCWB2_06125), geoB4 (GCWB2_06200), geoB1 (GCWB2_03095), geoB2 (GCWB2_03205), geoB6 (GCWB2_12085), geoB3 (GCWB2_04505).
D-Glycerate => 2-Phospho-D-glycerate. D-Glycerate + ATP <=> 2-Phospho-D-glycerate + ADP (R08572, EC 2.7.1.165). Catalysed by glycerate 2-kinase: glxK (GCWB2_15895).
Glycerol <=> D-Glyceraldehyde. Glycerol + NADP+ <=> D-Glyceraldehyde + NADPH + H+ (R01041, EC 1.1.1.2). Catalysed by alcohol dehydrogenase (NADP+): adhC2 (GCWB2_22660).

Name of this pathway: Glycerolipid metabolism - Gordonia rubripertincta
KEGG pathway gru00561
Class: Metabolism > Lipid metabolism

Modules complete in this genome:
Acylglycerol degradation (M00098)
